Organism: Paenalkalicoccus suaedae. Proteins placed by automatic annotation (unreviewed entries).

Member: D-alanine--D-alanine ligase (EC 6.3.2.4). Genes: ddl (FLK61_26730, A0A859FAK3)
  2 D-alanine + ATP = D-alanyl-D-alanine + ADP + phosphate + H(+) [RHEA:11224]
Member: UDP-N-acetylmuramate dehydrogenase (EC 1.3.1.98). Genes: murB (FLK61_25490, A0A859FAW0)
  UDP-N-acetyl-alpha-D-muramate + NADP(+) = UDP-N-acetyl-3-O-(1-carboxyvinyl)-alpha-D-glucosamine + NADPH + H(+) [RHEA:12248]
Member: glutamate racemase (EC 5.1.1.3). Genes: racE (FLK61_35495, A0A859FG24)
  L-glutamate = D-glutamate [RHEA:12813]
Member: UDP-N-acetylmuramoyl-L-alanine--D-glutamate ligase (EC 6.3.2.9). Genes: murD (FLK61_33065, A0A859FKD6)
  UDP-N-acetyl-alpha-D-muramoyl-L-alanine + D-glutamate + ATP = UDP-N-acetyl-alpha-D-muramoyl-L-alanyl-D-glutamate + ADP + phosphate + H(+) [RHEA:16429]
Member: UDP-N-acetylglucosamine 1-carboxyvinyltransferase (EC 2.5.1.7). Genes: murA (FLK61_39920, A0A859FI51), murA (FLK61_39725, A0A859FJC3)
  phosphoenolpyruvate + UDP-N-acetyl-alpha-D-glucosamine = UDP-N-acetyl-3-O-(1-carboxyvinyl)-alpha-D-glucosamine + phosphate [RHEA:18681]
Member: UDP-N-acetylmuramate--L-alanine ligase (EC 6.3.2.8). Genes: murC (FLK61_36105, A0A859FG60)
  UDP-N-acetyl-alpha-D-muramate + L-alanine + ATP = UDP-N-acetyl-alpha-D-muramoyl-L-alanine + ADP + phosphate + H(+) [RHEA:23372]
Member: UDP-N-acetylmuramoyl-L-alanyl-D-glutamate--2,6-diaminopimelate ligase (EC 6.3.2.13). Genes: murE (FLK61_33080, A0A859FH57)
  UDP-N-acetyl-alpha-D-muramoyl-L-alanyl-D-glutamate + meso-2,6-diaminopimelate + ATP = UDP-N-acetyl-alpha-D-muramoyl-L-alanyl-gamma-D-glutamyl-meso-2,6-diaminopimelate + ADP + phosphate + H(+) [RHEA:23676]
Member: UDP-N-acetylmuramoyl-tripeptide--D-alanyl-D-alanine ligase (EC 6.3.2.10). Genes: murF (FLK61_26735, A0A859FCP8)
  D-alanyl-D-alanine + UDP-N-acetyl-alpha-D-muramoyl-L-alanyl-gamma-D-glutamyl-meso-2,6-diaminopimelate + ATP = UDP-N-acetyl-alpha-D-muramoyl-L-alanyl-gamma-D-glutamyl-meso-2,6-diaminopimeloyl-D-alanyl-D-alanine + ADP + phosphate + H(+) [RHEA:28374]
Member: phospho-N-acetylmuramoyl-pentapeptide-transferase (EC 2.7.8.13). Genes: mraY (FLK61_33070, A0A859FFX4)
  UDP-N-acetyl-alpha-D-muramoyl-L-alanyl-gamma-D-glutamyl-meso-2,6-diaminopimeloyl-D-alanyl-D-alanine + di-trans,octa-cis-undecaprenyl phosphate = di-trans,octa-cis-undecaprenyl diphospho-N-acetyl-alpha-D-muramoyl-L-alanyl-D-glutamyl-meso-2,6-diaminopimeloyl-D-alanyl-D-alanine + UMP [RHEA:28386]
Member: undecaprenyldiphospho-muramoylpentapeptide beta-N-acetylglucosaminyltransferase (EC 2.4.1.227). Genes: murG (FLK61_33055, A0A859FFR7)
  di-trans,octa-cis-undecaprenyl diphospho-N-acetyl-alpha-D-muramoyl-L-alanyl-D-glutamyl-meso-2,6-diaminopimeloyl-D-alanyl-D-alanine + UDP-N-acetyl-alpha-D-glucosamine = di-trans,octa-cis-undecaprenyl diphospho-[N-acetyl-alpha-D-glucosaminyl-(1->4)]-N-acetyl-alpha-D-muramoyl-L-alanyl-D-glutamyl-meso-2,6-diaminopimeloyl-D-alanyl-D-alanine + UDP + H(+) [RHEA:31227]
Other members. Genes: FLK61_22590 (A0A859F960), murE (FLK61_24325, A0A859FB77), FLK61_27590 (A0A859FBU1), FLK61_29740 (A0A859FDI8), FLK61_30385 (A0A859FDV8), FLK61_33085 (A0A859FEL1), FLK61_33090 (A0A859FFD8)

Pathway: peptidoglycan biosynthesis (cell wall biogenesis) in Paenalkalicoccus suaedae.
